Organism: Myripristis murdjan. Proteins placed by automatic annotation (unreviewed entries).

Sub-pathway: myo-inositol from D-glucose 6-phosphate
Step 1 of 2: inositol-3-phosphate synthase (EC 5.5.1.4). Genes: ISYNA1 (A0A667ZM13)
  D-glucose 6-phosphate = 1D-myo-inositol 3-phosphate [RHEA:10716]
Step 2 of 2: inositol-phosphate phosphatase (EC 3.1.3.25). Genes: LOC115375434 (A0A667Y8Z1), IMPA1 (A0A667ZNK1)
  a myo-inositol phosphate + H2O = myo-inositol + phosphate [RHEA:24056]
Step 2 of 2: inositol-phosphate phosphatase (EC 3.1.3.25); D-galactose 1-phosphate phosphatase (EC 3.1.3.94). Genes: LOC115374960 (A0A667YXM9)
  a myo-inositol phosphate + H2O = myo-inositol + phosphate [RHEA:24056]
  alpha-D-galactose 1-phosphate + H2O = D-galactose + phosphate [RHEA:29315]
  1D-myo-inositol 5-phosphate + H2O = myo-inositol + phosphate [RHEA:44156]
  1D-myo-inositol 3-phosphate + H2O = myo-inositol + phosphate [RHEA:30739]
  1D-myo-inositol 2-phosphate + H2O = myo-inositol + phosphate [RHEA:44152]
  1D-myo-inositol 1-phosphate + H2O = myo-inositol + phosphate [RHEA:27670]
  glycerol 2-phosphate + H2O = glycerol + phosphate [RHEA:13105]
  adenosine 2'-phosphate + H2O = adenosine + phosphate [RHEA:37343]
  alpha-D-glucose 1-phosphate + H2O = D-glucose + phosphate [RHEA:19933]
  1D-myo-inositol 6-phosphate + H2O = myo-inositol + phosphate [RHEA:44160]
  1D-myo-inositol 4-phosphate + H2O = myo-inositol + phosphate [RHEA:30735]
  scyllo-inositol 1-phosphate + H2O = scyllo-inositol + phosphate [RHEA:82131]
  beta-D-fructose 1-phosphate + H2O = D-fructose + phosphate [RHEA:35603]
  D-glucose 6-phosphate + H2O = D-glucose + phosphate [RHEA:16689]
Step 2 of 2: inositol-phosphate phosphatase (EC 3.1.3.25); D-galactose 1-phosphate phosphatase (EC 3.1.3.94). Genes: LOC115374960 (A0A667Y707)
  a myo-inositol phosphate + H2O = myo-inositol + phosphate [RHEA:24056]
  1D-myo-inositol 4-phosphate + H2O = myo-inositol + phosphate [RHEA:30735]
  glycerol 2-phosphate + H2O = glycerol + phosphate [RHEA:13105]
  1D-myo-inositol 1-phosphate + H2O = myo-inositol + phosphate [RHEA:27670]
  1D-myo-inositol 6-phosphate + H2O = myo-inositol + phosphate [RHEA:44160]
  1D-myo-inositol 2-phosphate + H2O = myo-inositol + phosphate [RHEA:44152]
  1D-myo-inositol 5-phosphate + H2O = myo-inositol + phosphate [RHEA:44156]
  1D-myo-inositol 3-phosphate + H2O = myo-inositol + phosphate [RHEA:30739]
  alpha-D-glucose 1-phosphate + H2O = D-glucose + phosphate [RHEA:19933]
  adenosine 2'-phosphate + H2O = adenosine + phosphate [RHEA:37343]
  alpha-D-galactose 1-phosphate + H2O = D-galactose + phosphate [RHEA:29315]
  scyllo-inositol 1-phosphate + H2O = scyllo-inositol + phosphate [RHEA:82131]
  beta-D-fructose 1-phosphate + H2O = D-fructose + phosphate [RHEA:35603]
  D-glucose 6-phosphate + H2O = D-glucose + phosphate [RHEA:16689]
Step 2 of 2: inositol-phosphate phosphatase (EC 3.1.3.25); D-galactose 1-phosphate phosphatase (EC 3.1.3.94). Genes: IMPA1 (A0A667YUZ7)
  a myo-inositol phosphate + H2O = myo-inositol + phosphate [RHEA:24056]
  1D-myo-inositol 3-phosphate + H2O = myo-inositol + phosphate [RHEA:30739]
  alpha-D-galactose 1-phosphate + H2O = D-galactose + phosphate [RHEA:29315]
  1D-myo-inositol 2-phosphate + H2O = myo-inositol + phosphate [RHEA:44152]
  adenosine 2'-phosphate + H2O = adenosine + phosphate [RHEA:37343]
  alpha-D-glucose 1-phosphate + H2O = D-glucose + phosphate [RHEA:19933]
  glycerol 2-phosphate + H2O = glycerol + phosphate [RHEA:13105]
  1D-myo-inositol 6-phosphate + H2O = myo-inositol + phosphate [RHEA:44160]
  1D-myo-inositol 1-phosphate + H2O = myo-inositol + phosphate [RHEA:27670]
  1D-myo-inositol 4-phosphate + H2O = myo-inositol + phosphate [RHEA:30735]
  1D-myo-inositol 5-phosphate + H2O = myo-inositol + phosphate [RHEA:44156]
  D-glucose 6-phosphate + H2O = D-glucose + phosphate [RHEA:16689]
  scyllo-inositol 1-phosphate + H2O = scyllo-inositol + phosphate [RHEA:82131]
  beta-D-fructose 1-phosphate + H2O = D-fructose + phosphate [RHEA:35603]
Step 2 of 2: inositol-phosphate phosphatase (EC 3.1.3.25); D-galactose 1-phosphate phosphatase (EC 3.1.3.94). Genes: IMPA1 (A0A667Z2M6)
  a myo-inositol phosphate + H2O = myo-inositol + phosphate [RHEA:24056]
  adenosine 2'-phosphate + H2O = adenosine + phosphate [RHEA:37343]
  1D-myo-inositol 6-phosphate + H2O = myo-inositol + phosphate [RHEA:44160]
  alpha-D-glucose 1-phosphate + H2O = D-glucose + phosphate [RHEA:19933]
  glycerol 2-phosphate + H2O = glycerol + phosphate [RHEA:13105]
  1D-myo-inositol 2-phosphate + H2O = myo-inositol + phosphate [RHEA:44152]
  1D-myo-inositol 1-phosphate + H2O = myo-inositol + phosphate [RHEA:27670]
  alpha-D-galactose 1-phosphate + H2O = D-galactose + phosphate [RHEA:29315]
  1D-myo-inositol 5-phosphate + H2O = myo-inositol + phosphate [RHEA:44156]
  1D-myo-inositol 4-phosphate + H2O = myo-inositol + phosphate [RHEA:30735]
  1D-myo-inositol 3-phosphate + H2O = myo-inositol + phosphate [RHEA:30739]
  beta-D-fructose 1-phosphate + H2O = D-fructose + phosphate [RHEA:35603]
  D-glucose 6-phosphate + H2O = D-glucose + phosphate [RHEA:16689]
  scyllo-inositol 1-phosphate + H2O = scyllo-inositol + phosphate [RHEA:82131]

Pathway: myo-inositol biosynthesis (polyol metabolism) in Myripristis murdjan.
